Rad52
Organism: Mus musculus (translated from human by orthology)
Identifier: P43352
Protein name: DNA repair protein RAD52 homolog

Regulation collected from pathway and interaction resources:
- Phosphorylation at Tyr105 by Abl1 [HPRD, KEA, PhosphoSite, RLIMS-P, Reactome, SIGNOR, Sparser, dbPTM, phosphoELM; PMID 12379650, 14757045, 21804533, 29590107, 31652722, 32050645]